Pathway: Homologous recombination - Agarivorans sp. OAG1
KEGG pathway agar03440
Organism: Agarivorans sp. OAG1 (Prokaryotes > Bacteria > other Gammaproteobacteria > Agarivorans)
Derived from the reference map by orthology, which does not show that the pathway is active here.
Class: Genetic Information Processing > Replication and repair

[Genes]
  pnp (OAG1_29950): polyribonucleotide nucleotidyltransferase [K00962; EC 2.7.7.8]
  ruvC (OAG1_16960): crossover junction endodeoxyribonuclease RuvC [K01159; EC 3.1.21.10]
  dnaB (OAG1_34760): replicative DNA helicase [K02314; EC 5.6.2.3]
  dnaG (OAG1_07130): DNA primase [K02316; EC 2.7.7.101]
  polA (OAG1_39970): DNA polymerase I [K02335; EC 2.7.7.7]
  dnaE (OAG1_26530): DNA-directed DNA polymerase [K02337; EC 2.7.7.7]
  dnaN (OAG1_00020): DNA polymerase III subunit beta [K02338; EC 2.7.7.7]
  OAG1_07460: DNA polymerase III subunit chi [K02339; EC 2.7.7.7]
  holA (OAG1_13730): DNA polymerase III subunit delta [K02340; EC 2.7.7.7]
  OAG1_19720: DNA polymerase III subunit delta' [K02341; EC 2.7.7.7]
  OAG1_04800: 3'-5' exonuclease [K02342; EC 2.7.7.7]
  OAG1_10130: 3'-5' exonuclease [K02342; EC 2.7.7.7]
  OAG1_18520: 3'-5' exonuclease [K02342; EC 2.7.7.7]
  dnaQ (OAG1_29830): DNA polymerase III subunit epsilon [K02342; EC 2.7.7.7]
  OAG1_30840: DNA polymerase III subunit epsilon [K02342; EC 2.7.7.7]
  dnaX (OAG1_24130): DNA polymerase III subunit gamma/tau [K02343; EC 2.7.7.7]
  OAG1_08020: hypothetical protein [K02344; EC 2.7.7.7]
  priB (OAG1_34830): primosomal replication protein N [K02686]
  topB (OAG1_37950): DNA topoisomerase 3 [K03169; EC 5.6.2.1]
  sbcC (OAG1_24250): DNA repair protein SbcC/Rad50 [K03546]
  sbcD (OAG1_24260): DNA repair protein SbcD/Mre11 [K03547]
  ruvB (OAG1_22220): Holliday junction ATP-dependent DNA helicase RuvB [K03551; EC 5.6.2.4]
  recA (OAG1_12940): recombination protein RecA [K03553]
  OAG1_12950: regulatory protein [K03565]
  recD (OAG1_37450): RecBCD enzyme subunit RecD [K03581; EC 3.1.11.5]
  recB (OAG1_37460): RecBCD enzyme subunit RecB [K03582; EC 3.1.11.5]
  recC (OAG1_37470): RecBCD enzyme subunit RecC [K03583; EC 3.1.11.5]
  recO (OAG1_12730): DNA repair protein RecO (recombination protein O) [K03584]
  recF (OAG1_00030): DNA replication and repair protein RecF [K03629]
  recN (OAG1_30380): DNA repair protein RecN (Recombination protein N) [K03631]
  OAG1_28010: ATP-dependent DNA helicase RecQ [K03654; EC 5.6.2.4]
  recQ (OAG1_40000): ATP-dependent DNA helicase RecQ [K03654; EC 5.6.2.4]
  recG (OAG1_02290): ATP-dependent DNA helicase RecG [K03655; EC 5.6.2.4]
  uvrD (OAG1_40040): DNA helicase [K03657; EC 5.6.2.4]
  priA (OAG1_03730): primosomal protein N' [K04066; EC 5.6.2.4]
  OAG1_24210: primosomal replication protein N'' [K04067]
  recJ (OAG1_08870): single-stranded-DNA-specific exonuclease [K07462; EC 3.1.-.-]
